Pathway: Carbapenem biosynthesis - Echinicola vietnamensis
KEGG pathway evi00332
Organism: Echinicola vietnamensis (Prokaryotes > Bacteria > Bacteroidota > Echinicola)
Projected from a reference pathway through KEGG orthologs, so not all of it need apply to this organism.
Class: Metabolism > Biosynthesis of other secondary metabolites

Reactions
- L-Glutamate => L-Glutamyl 5-phosphate. ATP + L-Glutamate <=> ADP + L-Glutamyl 5-phosphate (R00239, EC 2.7.2.11). Catalysed by glutamate 5-kinase: Echvi_2634, Echvi_4033, Echvi_4213.
- L-Glutamyl 5-phosphate => L-Glutamate 5-semialdehyde. L-Glutamate 5-semialdehyde + Orthophosphate + NADP+ <=> L-Glutamyl 5-phosphate + NADPH + H+ (R03313, EC 1.2.1.41). Catalysed by glutamate-5-semialdehyde dehydrogenase: Echvi_2633.
